AGORA2 Bacteroides uniformis ERR1022322: Histidine metabolism
Organism: Bacteroides uniformis ERR1022322
13 reactions and 12 genes.

1. ATP phosphoribosyltransferase, EC 2.4.2.17
   ATP + 5-Phospho-alpha-D-ribose 1-diphosphate → Diphosphate + 1-(5-Phosphoribosyl)-ATP  (cytosol)
   Genes: ERR1022322.contigs.RAST.CDS.3847

2. phosphoribosyl-ATP pyrophosphatase, EC 3.6.1.31
   H2O + 1-(5-Phosphoribosyl)-ATP → H+ + Diphosphate + 1-(5-Phosphoribosyl)-AMP  (cytosol)
   Genes: ERR1022322.contigs.RAST.CDS.3413 and ERR1022322.contigs.RAST.CDS.3413

3. phosphoribosyl-AMP cyclohydrolase, EC 3.5.4.19
   H2O + 1-(5-Phosphoribosyl)-AMP → 1-(5-Phosphoribosyl)-5-[(5-phosphoribosylamino)methylideneamino]imidazole-4-carboxamide  (cytosol)
   Genes: ERR1022322.contigs.RAST.CDS.3413 and ERR1022322.contigs.RAST.CDS.3413

4. 1-(5-phosphoribosyl)-5-[(5-phosphoribosylamino)methylideneamino)imidazole-4-carboxamide isomerase, EC 5.3.1.16
   1-(5-Phosphoribosyl)-5-[(5-phosphoribosylamino)methylideneamino]imidazole-4-carboxamide ⇌ 5-[(5-phospho-1-deoxyribulos-1-ylamino)methylideneamino]-1-(5-phosphoribosyl)imidazole-4-carboxamide  (cytosol)
   Genes: ERR1022322.contigs.RAST.CDS.3415

5. Imidazole-glycerol-3-phosphate synthase, EC 2.4.2.-
   L-glutamine + 5-[(5-phospho-1-deoxyribulos-1-ylamino)methylideneamino]-1-(5-phosphoribosyl)imidazole-4-carboxamide → 5-Amino-1-(5-Phospho-D-ribosyl)imidazole-4-carboxamide + D-erythro-1-(Imidazol-4-yl)glycerol 3-phosphate + L-glutamate + H+  (cytosol)
   Genes: ERR1022322.contigs.RAST.CDS.3414 and ERR1022322.contigs.RAST.CDS.3416

6. imidazoleglycerol-phosphate dehydratase, EC 4.2.1.19
   D-erythro-1-(Imidazol-4-yl)glycerol 3-phosphate → H2O + 3-(Imidazol-4-yl)-2-oxopropyl phosphate  (cytosol)
   Genes: ERR1022322.contigs.RAST.CDS.3844

7. Histidinol-phosphate aminotransferase (EC 2.6.1.9)
   2-Oxoglutarate + L-Histidinol phosphate ⇌ L-glutamate + 3-(Imidazol-4-yl)-2-oxopropyl phosphate  (cytosol)
   Genes: ERR1022322.contigs.RAST.CDS.676 and ERR1022322.contigs.RAST.CDS.3845

8. histidinol-phosphatase, EC 3.1.3.15
   H2O + L-Histidinol phosphate → L-Histidinol + phosphate  (cytosol)
   Genes: ERR1022322.contigs.RAST.CDS.3844

9. L-histidinol:NAD+ oxidoreductase
   L-Histidinol + NAD+ ⇌ H+ + L-Histidinal + NADH  (cytosol)
   Genes: ERR1022322.contigs.RAST.CDS.3846

10. L-histidinal:NAD+ oxidoreductase
   H2O + L-Histidinal + NAD+ → 2 H+ + L-histidine + NADH  (cytosol)
   Genes: ERR1022322.contigs.RAST.CDS.3846

11. Histidase, EC 4.3.1.3
   L-histidine → Ammonium + Urocanate  (cytosol)
   Genes: ERR1022322.contigs.RAST.CDS.758

12. Urocanase, EC 4.2.1.49
   H2O + Urocanate → 4-Imidazolone-5-propanoate  (cytosol)
   Genes: ERR1022322.contigs.RAST.CDS.754

13. Imidazolonepropionase, EC 3.5.2.7
   4-Imidazolone-5-propanoate + H2O → N-Formimidoyl-L-glutamate + H+  (cytosol)
   Genes: ERR1022322.contigs.RAST.CDS.756

Genes: ERR1022322.contigs.RAST.CDS.3847, ERR1022322.contigs.RAST.CDS.758, ERR1022322.contigs.RAST.CDS.3846, ERR1022322.contigs.RAST.CDS.3844, ERR1022322.contigs.RAST.CDS.676, ERR1022322.contigs.RAST.CDS.3845, ERR1022322.contigs.RAST.CDS.3414, ERR1022322.contigs.RAST.CDS.3416, ERR1022322.contigs.RAST.CDS.756, ERR1022322.contigs.RAST.CDS.3413, ERR1022322.contigs.RAST.CDS.3415, ERR1022322.contigs.RAST.CDS.754